Atrazine degradation in Bradyrhizobium cytisi

Class: Xenobiotic degradation. Proteins placed by automatic annotation (unreviewed entries).

Sub-pathway: biuret from cyanurate
Step 1 of 1: cyanuric acid amidohydrolase (EC 3.5.2.15). Genes: FXB38_36540 (A0A5S4W0Z1)
  cyanurate + H2O = 1-carboxybiuret + H(+) [RHEA:70363]
